# Redox homeostasis > ascorbate-based redox regulation > ascorbate metabolism > L-gulose and D-gluconorate biosynthesis pathways > L-gulono-1,4-lactone oxidase (GULLO)

Organism: Dioscorea dumetorum
Source: MapMan bin assignment (PLAZA 5.0)

Genes assigned to this bin (3):
- DDU244G0012
- DDU314G0060
- DDU469G0361

Identifier: 10.5.6.2.1
Parent bin: Redox homeostasis > ascorbate-based redox regulation > ascorbate metabolism > L-gulose and D-gluconorate biosynthesis pathways
